UDP-N-acetyl-alpha-D-glucosamine biosynthesis in Ligilactobacillus ceti DSM 22408

Class: Nucleotide-sugar biosynthesis. Proteins placed by automatic annotation (unreviewed entries).

Sub-pathway: UDP-N-acetyl-alpha-D-glucosamine from N-acetyl-alpha-D-glucosamine 1-phosphate
Step 1 of 1: UDP-N-acetylglucosamine diphosphorylase (EC 2.7.7.23); glucosamine-1-phosphate N-acetyltransferase (EC 2.3.1.157). Genes: glmU (IV53_GL000127, A0A0R2KJ85)
  N-acetyl-alpha-D-glucosamine 1-phosphate + UTP + H(+) = UDP-N-acetyl-alpha-D-glucosamine + diphosphate [RHEA:13509]
  alpha-D-glucosamine 1-phosphate + acetyl-CoA = N-acetyl-alpha-D-glucosamine 1-phosphate + CoA + H(+) [RHEA:13725]
